MapMan bin: Nucleotide metabolism > purines > ribonucleotide (RN) anabolism > aminoimidazole RN carboxylase
Species: Actinidia chinensis
Database: MapMan bin assignment (PLAZA 5.0)
Identifier: 6.1.1.6
Parent bin: Nucleotide metabolism > purines > ribonucleotide (RN) anabolism

Genes assigned to this bin (2):
- Actinidia06777
- Actinidia06676
